Pathway: Oxidative phosphorylation - Flavobacterium bizetiae
KEGG pathway fbi00190
Organism: Flavobacterium bizetiae (Prokaryotes > Bacteria > Bacteroidota > Flavobacterium)
Derived from the reference map by orthology, which does not show that the pathway is active here.
Class: Metabolism > Energy metabolism

Reactions
* Succinate + Quinone => Fumarate + Hydroquinone. Quinone + Succinate <=> Hydroquinone + Fumarate (R02164, EC 1.3.5.1). Catalysed by succinate dehydrogenase flavoprotein subunit: L0669_03390, L0669_14805; succinate dehydrogenase iron-sulfur subunit: L0669_03385, L0669_14800; succinate dehydrogenase cytochrome b subunit: L0669_03395.
* Ubiquinone + NADH + H+ => Ubiquinol + NAD+. Ubiquinone + NADH + H+ + 4 H+ <=> Ubiquinol + NAD+ + 4 H+ (R11945, EC 7.1.1.2). Catalysed by NADH-quinone oxidoreductase subunit A: L0669_06315; NADH-quinone oxidoreductase subunit B: L0669_06310; NADH-quinone oxidoreductase subunit C: L0669_06305; NADH-quinone oxidoreductase subunit D: L0669_06300; NADH-quinone oxidoreductase subunit E: L0669_06295; NADH-quinone oxidoreductase subunit F: nuoF (L0669_06290); NADH-quinone oxidoreductase subunit G: L0669_06285; NADH-quinone oxidoreductase subunit H: nuoH (L0669_06280); NADH-quinone oxidoreductase subunit I: L0669_06275; NADH-quinone oxidoreductase subunit J: L0669_06270; NADH-quinone oxidoreductase subunit K: nuoK (L0669_06265); NADH-quinone oxidoreductase subunit L: nuoL (L0669_06260); NADH-quinone oxidoreductase subunit M: L0669_06255; NADH-quinone oxidoreductase subunit N: L0669_06250.

Other genes on the map
* L0669_16580: NAD(P)/FAD-dependent oxidoreductase [K03885; EC 1.6.5.9]
* cyoE (L0669_08600): heme o synthase [K02257; EC 2.5.1.141]
* L0669_08615: cytochrome C oxidase subunit IV family protein [K02277; EC 7.1.1.9]
* L0669_08605: cytochrome c oxidase subunit 3 [K02276; EC 7.1.1.9]
* L0669_08610: cytochrome c oxidase subunit 3 [K02276; EC 7.1.1.9]
* L0669_08515: cbb3-type cytochrome c oxidase subunit I [K02274; EC 7.1.1.9]
* L0669_08510: cytochrome c oxidase subunit II [K02275; EC 7.1.1.9]
* L0669_22790: COX15/CtaA family protein [K02259; EC 1.17.99.9]
* ccoN (L0669_13130): cytochrome-c oxidase, cbb3-type subunit I [K15862; EC 7.1.1.9]
* L0669_13135: CcoQ/FixQ family Cbb3-type cytochrome c oxidase assembly chaperone [K00407]
* L0669_13140: c-type cytochrome [K00406]
* L0669_22630: cytochrome ubiquinol oxidase subunit I [K00425; EC 7.1.1.7]
* cydB (L0669_22625): cytochrome d ubiquinol oxidase subunit II [K00426; EC 7.1.1.7]
* L0669_04900: c-type cytochrome [K08738]
* atpA (L0669_05405): F0F1 ATP synthase subunit alpha [K02111; EC 7.1.2.2, 7.2.2.1]
* atpD (L0669_04180): F0F1 ATP synthase subunit beta [K02112; EC 7.1.2.2, 7.2.2.1]
* atpG (L0669_05410): ATP synthase F1 subunit gamma [K02115]
* atpH (L0669_05400): ATP synthase F1 subunit delta [K02113]
* L0669_04175: F0F1 ATP synthase subunit epsilon [K02114]
* atpB (L0669_05385): F0F1 ATP synthase subunit A [K02108]
* L0669_05395: F0F1 ATP synthase subunit B [K02109]
* atpE (L0669_05390): ATP synthase F0 subunit C [K02110]
* L0669_07615: inorganic diphosphatase [K01507; EC 3.6.1.1]
* ppk1 (L0669_20185): polyphosphate kinase 1 [K00937; EC 2.7.4.1]

Modules complete in this genome
* Cytochrome c oxidase, cbb3-type (M00156)
* NADH:quinone oxidoreductase, prokaryotes (M00144)
* Cytochrome c oxidase, prokaryotes (M00155)
* F-type ATPase, prokaryotes and chloroplasts (M00157)
